# Lipoic acid metabolism - Candidatus Westeberhardia cardiocondylae
KEGG pathway wca00785
Organism: Candidatus Westeberhardia cardiocondylae (Prokaryotes > Bacteria > Enterobacteria > Westeberhardia)
Derived from the reference map by orthology, which does not show that the pathway is active here.
Only part of this genome's gene assignments is listed here.
Class: Metabolism > Metabolism of cofactors and vitamins

Pyruvate oxidation, pyruvate => acetyl-CoA (module M00307, complete in this genome):
Step 1: Pyruvate + Thiamin diphosphate => 2-(alpha-Hydroxyethyl)thiamine diphosphate. Pyruvate + Thiamin diphosphate <=> 2-(alpha-Hydroxyethyl)thiamine diphosphate + CO2 (R00014, EC 1.2.4.1). Catalysed by pyruvate dehydrogenase E1 component: aceE (WEOB_139).
Step 2: 2-(alpha-Hydroxyethyl)thiamine diphosphate + Enzyme N6-(lipoyl)lysine <=> [Dihydrolipoyllysine-residue acetyltransferase] S-acetyldihydrolipoyllysine + Thiamin diphosphate (R03270, EC 1.2.4.1). Catalysed by pyruvate dehydrogenase E1 component: aceE.
Step 3: [Dihydrolipoyllysine-residue acetyltransferase] S-acetyldihydrolipoyllysine => Acetyl-CoA + Enzyme N6-(dihydrolipoyl)lysine. Acetyl-CoA + Enzyme N6-(dihydrolipoyl)lysine <=> CoA + [Dihydrolipoyllysine-residue acetyltransferase] S-acetyldihydrolipoyllysine (R02569, EC 2.3.1.12). Catalysed by pyruvate dehydrogenase E2 component (dihydrolipoyllysine-residue acetyltransferase): aceF (WEOB_140).
* Alternative to steps 1-3: Pyruvate => Acetyl-CoA. Pyruvate + CoA + NAD+ <=> Acetyl-CoA + CO2 + NADH + H+ (R00209, EC 1.2.1.104). Catalysed by pyruvate dehydrogenase E1 component: aceE; dihydrolipoyl dehydrogenase: lpd (WEOB_141); pyruvate dehydrogenase E2 component (dihydrolipoyllysine-residue acetyltransferase): aceF.
Step 4: Enzyme N6-(dihydrolipoyl)lysine <=> Enzyme N6-(lipoyl)lysine. Enzyme N6-(dihydrolipoyl)lysine + NAD+ <=> Enzyme N6-(lipoyl)lysine + NADH + H+ (R07618, EC 1.8.1.4). Catalysed by dihydrolipoyl dehydrogenase: lpd.

Lipoic acid biosynthesis, plants and bacteria, octanoyl-ACP => dihydrolipoyl-E2/H (module M00881, complete in this genome):
Step 1: Octanoyl-[acp] => [Lipoyl-carrier protein E2]-N6-octanoyl-L-lysine. Octanoyl-[acp] + Lipoyl-carrier protein E2 <=> [Lipoyl-carrier protein E2]-N6-octanoyl-L-lysine + Acyl-carrier protein (R12427, EC 2.3.1.181). Catalysed by lipoyl(octanoyl) transferase: lipB (WEOB_220).
Step 2: [Lipoyl-carrier protein E2]-N6-octanoyl-L-lysine => Enzyme N6-(dihydrolipoyl)lysine. [Lipoyl-carrier protein E2]-N6-octanoyl-L-lysine + [Fe-S] cluster scaffold protein carrying a [4Fe-4S]2+ cluster + 2 S-Adenosyl-L-methionine + 2 Reduced [2Fe-2S] ferredoxin + 8 H+ <=> Enzyme N6-(dihydrolipoyl)lysine + [Fe-S] cluster scaffold protein + 2 Hydrogen sulfide + 4 Fe2+ + 2 L-Methionine + 2 5'-Deoxyadenosine + 2 Oxidized [2Fe-2S] ferredoxin (R12423, EC 2.8.1.8). Catalysed by lipoyl synthase: lipA (WEOB_221).
Step 3: From the substrate of step 1: Octanoyl-[acp] => [Glycine cleavage system H]-N6-octanoyl-L-lysine. Octanoyl-[acp] + Glycine cleavage system H <=> [Glycine cleavage system H]-N6-octanoyl-L-lysine + Acyl-carrier protein (R12428, EC 2.3.1.181). Catalysed by lipoyl(octanoyl) transferase: lipB.
Step 4: [Glycine cleavage system H]-N6-octanoyl-L-lysine => Dihydrolipoylprotein. [Glycine cleavage system H]-N6-octanoyl-L-lysine + [Fe-S] cluster scaffold protein carrying a [4Fe-4S]2+ cluster + 2 S-Adenosyl-L-methionine + 2 Reduced [2Fe-2S] ferredoxin + 8 H+ <=> Dihydrolipoylprotein + [Fe-S] cluster scaffold protein + 2 Hydrogen sulfide + 4 Fe2+ + 2 L-Methionine + 2 5'-Deoxyadenosine + 2 Oxidized [2Fe-2S] ferredoxin (R12424, EC 2.8.1.8). Catalysed by lipoyl synthase: lipA.

Further reactions:
* Dihydrolipoylprotein <=> Lipoylprotein. Dihydrolipoylprotein + NAD+ <=> Lipoylprotein + NADH + H+ (R03815, EC 1.8.1.4). Catalysed by dihydrolipoyl dehydrogenase: lpd.

Modules complete in this genome:
* Pyruvate oxidation, pyruvate => acetyl-CoA (M00307)
* Lipoic acid biosynthesis, plants and bacteria, octanoyl-ACP => dihydrolipoyl-E2/H (M00881)
